MapMan bin: Lipid metabolism > fatty acid biosynthesis > acetyl-CoA generation > plastidial acetyl-CoA synthetase
Species: Medicago truncatula
Database: MapMan bin assignment (PLAZA 5.0)
Identifier: 5.1.2.3
Parent bin: Lipid metabolism > fatty acid biosynthesis > acetyl-CoA generation

Genes assigned to this bin (1):
- Medtr7g084850
